superpathway of pyrimidine deoxyribonucleosides degradation

Organism: Streptococcus pneumoniae TIGR4
Source: SPNE170187Cyc 17.0 (computationally predicted pathway/genome database)

Identifier: PWY0-1298
Pathway class: Pyrimidine Nucleotides Degradation
Sub-pathways: 2'-deoxy-α-D-ribose 1-phosphate degradation; pyrimidine deoxyribonucleosides degradation to 2'-deoxyribose 1-phosphate
Evidence: computational

Reaction steps:
[pyrimidine deoxyribonucleosides degradation to 2'-deoxyribose 1-phosphate]
1. phosphate + thymidine <=> 2'-deoxy-α-D-ribose 1-phosphate + thymine (EC 2.4.2.2, 2.4.2.4; THYM-PHOSPH-RXN)
   enzyme: pyrimidine-nucleoside phosphorylase, encoded by SP_0842; located in cytoplasm
2. H2O + 2'-deoxycytidine => 2'-deoxyuridine + ammonia (EC 3.5.4.14; CYTIDEAM-RXN)
   enzyme: cytidine and deoxycytidylate deaminase, encoded by SP_0744; located in cytoplasm
3. 2'-deoxyuridine + phosphate => 2'-deoxy-α-D-ribose 1-phosphate + uracil (EC 2.4.2.2, 2.4.2.23; URA-PHOSPH-RXN)
   enzyme: pyrimidine-nucleoside phosphorylase, encoded by SP_0842; located in cytoplasm
   follows step 1
[2'-deoxy-α-D-ribose 1-phosphate degradation]
4. 2'-deoxy-α-D-ribose 1-phosphate => 2-deoxy-D-ribose 5-phosphate (EC 5.4.2.7; D-PPENTOMUT-RXN)
   enzyme: phosphopentomutase, encoded by SP_0829; located in cytoplasm
5. 2-deoxy-D-ribose 5-phosphate => acetaldehyde + D-glyceraldehyde 3-phosphate (EC 4.1.2.4; DEOXYRIBOSE-P-ALD-RXN)
   enzyme: deoxyribose-phosphate aldolase, encoded by SP_0843; located in cytoplasm
6. acetaldehyde + coenzyme A + NAD+ <=> acetyl-CoA + NADH + H+ (EC 1.2.1.10; ACETALD-DEHYDROG-RXN)
   enzyme: acetaldehyde dehydrogenase, encoded by SP_2026; located in cytoplasm; evidence: computational, PMID 15189570

Genes (5): SP_0842, SP_0744, SP_0829, SP_0843, SP_2026
